Organism: Arabis nemorensis. Proteins placed by automatic annotation (unreviewed entries).

Sub-pathway: L-methionine from S-methyl-5-thio-alpha-D-ribose 1-phosphate
Step 1 of 6: S-methyl-5-thioribose-1-phosphate isomerase (EC 5.3.1.23). Genes: ANE_LOCUS20593 (A0A565C9C4)
  5-(methylsulfanyl)-alpha-D-ribose 1-phosphate = 5-(methylsulfanyl)-D-ribulose 1-phosphate [RHEA:19989]
Step 3 of 6: acireductone synthase (EC 3.1.3.77); methylthioribulose 1-phosphate dehydratase (EC 4.2.1.109). Genes: ANE_LOCUS26315 (A0A565CQL2)
  5-methylsulfanyl-2,3-dioxopentyl phosphate + H2O = 1,2-dihydroxy-5-(methylsulfanyl)pent-1-en-3-one + phosphate [RHEA:21700]
  5-(methylsulfanyl)-D-ribulose 1-phosphate = 5-methylsulfanyl-2,3-dioxopentyl phosphate + H2O [RHEA:15549]
Step 5 of 6: acireductone dioxygenase (Ni(2+)-requiring) (EC 1.13.11.53); acireductone dioxygenase (Fe(2+)-requiring) (EC 1.13.11.54). Genes: ANE_LOCUS11581 (A0A565BIF1)
  1,2-dihydroxy-5-(methylsulfanyl)pent-1-en-3-one + O2 = 3-(methylsulfanyl)propanoate + CO + formate + 2 H(+) [RHEA:14161]
  1,2-dihydroxy-5-(methylsulfanyl)pent-1-en-3-one + O2 = 4-methylsulfanyl-2-oxobutanoate + formate + 2 H(+) [RHEA:24504]
Step 5 of 6: acireductone dioxygenase (Fe(2+)-requiring) (EC 1.13.11.54); acireductone dioxygenase (Ni(2+)-requiring) (EC 1.13.11.53). Genes: ANE_LOCUS17634 (A0A565C0P6)
  1,2-dihydroxy-5-(methylsulfanyl)pent-1-en-3-one + O2 = 4-methylsulfanyl-2-oxobutanoate + formate + 2 H(+) [RHEA:24504]
  1,2-dihydroxy-5-(methylsulfanyl)pent-1-en-3-one + O2 = 3-(methylsulfanyl)propanoate + CO + formate + 2 H(+) [RHEA:14161]

Pathway: L-methionine biosynthesis via salvage pathway (amino-acid biosynthesis) in Arabis nemorensis.
